MapMan bin: DNA damage response > homologous recombination repair (HR) > BRCC regulatory holo-complex > component RAD51
Species: Beta vulgaris subsp. vulgaris
Database: MapMan bin assignment (MapMan store resource 534)
Identifier: 14.3.1.5
Parent bin: DNA damage response > homologous recombination repair (HR) > BRCC regulatory holo-complex

Genes assigned to this bin (1):
- bv8_191150_rxjw
